Organism: Physcomitrium patens
Source: MapMan bin assignment (PLAZA 5.0)

Genes assigned to this bin (1):
- LOC112275910 (uncharacterized LOC112275910)

MapMan bin: Protein translocation > nucleus > nucleocytoplasmic transport > nuclear pore complex (NPC) > transmembrane ring > nucleoporin (NDC1)
Identifier: 23.5.1.1.4.2
Parent bin: Protein translocation > nucleus > nucleocytoplasmic transport > nuclear pore complex (NPC) > transmembrane ring
